Organism: Zostera marina
Source: MapMan bin assignment (PLAZA 5.0)

Genes assigned to this bin (4):
Zosma03g01500, Zosma03g17520, Zosma03g29290, Zosma05g18660

MapMan bin: Cell cycle organisation > cell cycle control > cyclin-dependent regulation > cyclin activities > cyclin (CYCT)
Identifier: 13.1.1.1.9
Parent bin: Cell cycle organisation > cell cycle control > cyclin-dependent regulation > cyclin activities
